Organism: Solanum tuberosum
Source: MapMan bin assignment (Mercator4 v7, UniTato)

Genes assigned to this bin (4):
Soltu.DM.03G036980, Soltu.DM.07G012950, Soltu.DM.12G026270, Soltu.DM.12G008980

MapMan bin: RNA biosynthesis > transcriptional co-regulation > JAZ-TPR transcriptional repressor complexes > JAZ co-regulator components > co-regulator component *(TIFY10)
Identifier: 14.6.8.1.5
Parent bin: RNA biosynthesis > transcriptional co-regulation > JAZ-TPR transcriptional repressor complexes > JAZ co-regulator components
